# Prss2
Organism: Rattus norvegicus (translated from human by orthology)
Modification: cleavage
Protein name: Anionic trypsin-2

Substrates and sites (the sources may list a subunit or partner of the modifying enzyme):
- F2rl1: Lys34 [SIGNOR; PMID 10978167]; Arg36 [SIGNOR; PMID 10978167]